# Chlorocyclohexane and chlorobenzene degradation - Cellulophaga baltica NN016038
KEGG pathway cbal00361
Organism: Cellulophaga baltica NN016038 (Prokaryotes > Bacteria > Bacteroidota > Cellulophaga)
Projected from a reference pathway through KEGG orthologs, so not all of it need apply to this organism.
Class: Metabolism > Xenobiotics biodegradation and metabolism

## Reactions
2,5-Dichloro-carboxymethylenebut-2-en-4-olide => 2,5-Dichloro-4-oxohex-2-enedioate. 2,5-Dichloro-carboxymethylenebut-2-en-4-olide + H2O <=> 2,5-Dichloro-4-oxohex-2-enedioate (R06835, EC 3.1.1.45). Catalysed by carboxymethylenebutenolidase: M667_05050.
Chloroacetic acid => Glycolate. Chloroacetic acid + H2O <=> Glycolate + Hydrochloric acid (R05287, EC 3.8.1.2). Catalysed by 2-haloacid dehalogenase: M667_10705, M667_10110.
cis-2-Chloro-4-carboxymethylenebut-2-en-1,4-olide => 2-Chloromaleylacetate. cis-2-Chloro-4-carboxymethylenebut-2-en-1,4-olide + H2O <=> 2-Chloromaleylacetate (R05511, EC 3.1.1.45). Catalysed by carboxymethylenebutenolidase: M667_05050.
trans-4-Carboxymethylenebut-2-en-4-olide => 2-Maleylacetate. trans-4-Carboxymethylenebut-2-en-4-olide + H2O <=> 2-Maleylacetate (R06838, EC 3.1.1.45). Catalysed by carboxymethylenebutenolidase: M667_05050.
cis-4-Carboxymethylenebut-2-en-4-olide => 2-Maleylacetate. cis-4-Carboxymethylenebut-2-en-4-olide + H2O <=> 2-Maleylacetate (R03893, EC 3.1.1.45). Catalysed by carboxymethylenebutenolidase: M667_05050.
Protoanemonin => cis-Acetylacrylate. Protoanemonin + H2O <=> cis-Acetylacrylate (R05510, EC 3.1.1.45). Catalysed by carboxymethylenebutenolidase: M667_05050.
2,3,5-Trichlorodienelactone => 2,3,5-Trichloromaleylacetate. 2,3,5-Trichlorodienelactone + H2O <=> 2,3,5-Trichloromaleylacetate (R09136, EC 3.1.1.45). Catalysed by carboxymethylenebutenolidase: M667_05050.
